Organism: Sorghum bicolor
Source: MapMan bin assignment (PLAZA 5.0)

Genes assigned to this bin (2):
- LOC110429552 (uncharacterized protein PAM68-like)
- LOC8082138 (protein PAM68, chloroplastic)

MapMan bin: Photosynthesis > photophosphorylation > photosystem II > assembly > assembly factor (PAM68)
Identifier: 1.1.1.3.14
Parent bin: Photosynthesis > photophosphorylation > photosystem II > assembly
